Reactions with no subsystem in Woodsholea maritima DSM 17123
Subsystem of EMBL GEMs Woodsholea maritima DSM 17123, a genome-scale metabolic model of Woodsholea maritima DSM 17123. It holds 10 reactions and 6 genes.

- Glutaredoxin (oxidized) + 2 Reduced glutathione -> Glutaredoxin (reduced) + Oxidized glutathione in the cytosol. Glutaredoxin reductase (EC 1.8.4.2), encoded by WP_019962306.1.
- 2 Reduced glutathione + S-Sulfo-L-cysteine <-> L-Cysteine + Oxidized glutathione + H+ + Sulfite in the cytosol. SCYSSL, no gene assigned.
- 0.000215957 10-Formyltetrahydrofolate + 0.497466 L-Alanine + 0.000215957 S-Adenosyl-L-methionine + 0.286451 L-Arginine + 0.233442 L-Asparagine + 0.233442 L-Aspartate + 52.4155 ATP + 0.00504062 Calcium + 0.00504062 Chloride + 0.000557809 CoA + 9.68419e-05 Co2+ + 0.129292 CTP + 0.000686609 Cu2+ + 0.0886878 L-Cysteine + 0.0253397 DATP + 0.0261638 DCTP + 0.0261638 DGTP + 0.0253397 DTTP + 0.000215957 FAD + 0.00650293 Fe2+ + 0.00756142 Fe3+ + 0.254849 L-Glutamine + 0.254849 L-Glutamate + 0.59329 Glycine + 0.208303 GTP + 47.0666 H2O + 0.0917461 L-Histidine + 0.281354 L-Isoleucine + 0.189029 Potassium + 0.436303 L-Leucine + 0.332324 L-Lysine + 0.148832 L-Methionine + 0.00840103 Magnesium + 0.000215957 5,10-Methylenetetrahydrofolate + 0.000669178 Mn2+ + 9.68419e-05 Menaquinol 8 + 0.00177318 NAD+ + 0.000432883 NADP+ + 0.179414 L-Phenylalanine + 0.214074 L-Proline + 0.000215957 Pyridoxal 5'-phosphate + 0.000215957 Riboflavin + 0.208977 L-Serine + 0.004201 Sulfate + 0.000215957 5,6,7,8-Tetrahydrofolate + 0.000215957 Thiamine diphosphate + 0.245675 L-Threonine + 0.0550478 L-Tryptophan + 0.133541 L-Tyrosine + 0.0968419 Undecaprenyl-diphospho-N-acetylmuramoyl-(N-acetylglucosamine)-L-ala-D-glu-meso-2,6-diaminopimeloyl-D-ala-D-ala + 0.139553 UTP + 0.409798 L-Valine + 0.000330231 Zinc -> 52.2462 ADP + 52.2462 H+ + 52.242 Phosphate + 0.749462 Diphosphate in the cytosol. Biomass reaction, no gene assigned.
- 5-Formamido-1-(5-phospho-D-ribosyl)imidazole-4-carboxamide -> H2O + IMP in the cytosol. IMP cyclohydrolase (EC 3.5.4.10), encoded by WP_019960502.1.
- (S)-2-Acetolactate + H+ + NADPH -> (R)-2,3-Dihydroxy-3-methylbutanoate + NADP+ in the cytosol. Acetohydroxy acid isomeroreductase (EC 1.1.1.86), encoded by WP_019960790.1 or WP_019961261.1.
- 3-Oxohexanoyl-CoA + CoA -> Acetyl-CoA + Butanoyl-CoA in the cytosol. 3-ketoacyl-CoA thiolase (EC 2.3.1.9), encoded by WP_019962256.1.
- Acetoacetyl-CoA + Acetyl-CoA + H2O -> CoA + H+ + Hydroxymethylglutaryl CoA in the cytosol. Hydroxymethylglutaryl CoA synthase (ir) (EC 2.3.3.10), no gene assigned.
- Nicotinate D-ribonucleotide + Diphosphate <-> H+ + Nicotinate + 5-Phospho-alpha-D-ribose 1-diphosphate in the cytosol. Nicotinate phosphoribosyltransferase, no gene assigned.
- H2O + 2-Oxopent-4-enoate -> 4-Hydroxy-2-oxopentanoate in the cytosol. OP4ENH3 (EC 4.2.1.80), no gene assigned.
- 3-Phospho-D-glyceroyl phosphate + ADP <-> 3-Phospho-D-glycerate + ATP in the cytosol. Phosphoglycerate kinase, encoded by WP_019960906.1.

Genes: WP_019962306.1, WP_019960502.1, WP_019960790.1, WP_019961261.1, WP_019962256.1, WP_019960906.1